AGORA2 Aeromonas veronii TH0426: Fructose and mannose metabolism
Organism: Aeromonas veronii TH0426
6 reactions and 7 genes.

reaction | equation | compartment | EC | gene rule | PMID
D-Fructose 1-Phosphate D-Glyceraldehyde-3-Phosphate-Lyase | D-Fructose 1-phosphate <=> Dihydroxyacetone phosphate + D-Glyceraldehyde | cytosol | 4.1.2.13 | Aeromonas_veronii_TH0426__.RAST.CDS.1069 | -
Hexokinase (D-Mannose:ATP) | ATP + D-Mannose => ADP + H+ + D-Mannose 6-phosphate | cytosol | 2.7.1.1, 2.7.1.7 | - | -
Mannose-6-Phosphate Isomerase | D-Mannose 6-phosphate <=> D-Fructose 6-phosphate | cytosol | 5.3.1.8 | (Aeromonas_veronii_TH0426__.RAST.CDS.2635 or Aeromonas_veronii_TH0426__.RAST.CDS.1848) or Aeromonas_veronii_TH0426__.RAST.CDS.1843 | -
mannitol-1-phosphate 5-dehydrogenase | D-Mannitol 1-phosphate + NAD+ <=> D-Fructose 6-phosphate + H+ + NADH | cytosol | 1.1.1.17 | Aeromonas_veronii_TH0426__.RAST.CDS.783 | -
Hexokinase (D-Fructose:ATP) | ATP + D-Fructose => ADP + D-Fructose 6-phosphate + H+ | cytosol | 2.7.1.1, 2.7.1.4 | Aeromonas_veronii_TH0426__.RAST.CDS.3388 | -
Alpha-galactosidase (EC 3.2.1.22) | H2O + mannotriose (beta-1,4) <=> D-Galactose + Melibiose | cytosol | 3.2.1.22 | Aeromonas_veronii_TH0426__.RAST.CDS.2045 | -

Genes: Aeromonas_veronii_TH0426__.RAST.CDS.1069, Aeromonas_veronii_TH0426__.RAST.CDS.3388, Aeromonas_veronii_TH0426__.RAST.CDS.783, Aeromonas_veronii_TH0426__.RAST.CDS.2635, Aeromonas_veronii_TH0426__.RAST.CDS.1848, Aeromonas_veronii_TH0426__.RAST.CDS.1843, Aeromonas_veronii_TH0426__.RAST.CDS.2045